5-phospho-alpha-D-ribose 1-diphosphate biosynthesis in Photobacterium profundum SS9

Class: Metabolic intermediate biosynthesis. Proteins placed by automatic annotation (unreviewed entries).

Sub-pathway: 5-phospho-alpha-D-ribose 1-diphosphate from D-ribose 5-phosphate (route I)
Step 1 of 1: ribose-phosphate diphosphokinase (EC 2.7.6.1). Genes: S1294 (PBPRA2849, Q6LNB0)
  D-ribose 5-phosphate + ATP = 5-phospho-alpha-D-ribose 1-diphosphate + AMP + H(+) [RHEA:15609]
